Ascorbate and aldarate metabolism - Rummeliibacillus stabekisii
KEGG pathway rst00053
Organism: Rummeliibacillus stabekisii (Prokaryotes > Bacteria > Bacilli > Rummeliibacillus)
Genes are placed on KEGG's reference pathway by orthology. The organism may not use every step.
Only part of this genome's gene assignments is listed here.
Class: Metabolism > Carbohydrate metabolism

Reactions
  D-Glucuronolactone <=> D-Glucarate. D-Glucuronolactone + NAD+ + 2 H2O <=> D-Glucarate + NADH + H+ (R02957, EC 1.2.1.3). Catalysed by aldehyde dehydrogenase (NAD+): ATY39_00245, ATY39_00865, ATY39_01215, ATY39_01705, ATY39_05215.
  2,5-Dioxopentanoate <=> 2-Oxoglutarate. 2,5-Dioxopentanoate + NADP+ + H2O <=> 2-Oxoglutarate + NADPH + H+ (R00264, EC 1.2.1.3). Catalysed by aldehyde dehydrogenase (NAD+): ATY39_00245, ATY39_00865, ATY39_01215, ATY39_01705, ATY39_05215.
